DLK2
Organism: Callithrix jacchus

Receptors in cell-cell communication lists:
- NOTCH1: listed by ConnectomeDB2025; inferred from the human pair; PMID 21419176